XMP biosynthesis via de novo pathway in Vibrio genomosp. F10

Class: Purine metabolism. Proteins placed by automatic annotation (unreviewed entries).

Sub-pathway: XMP from IMP
Step 1 of 1: IMP dehydrogenase (EC 1.1.1.205). Genes: guaB (A6E14_10980, A0A1B9QY65)
  IMP + NAD(+) + H2O = XMP + NADH + H(+) [RHEA:11708]
